# Aminoacyl-tRNA biosynthesis - Kineococcus radiotolerans
KEGG pathway kra00970
Organism: Kineococcus radiotolerans (Prokaryotes > Bacteria > Actinomycetota > Kineococcus)
Derived from the reference map by orthology, which does not show that the pathway is active here.
Class: Genetic Information Processing > Translation

## Reactions
  L-Asparaginyl-tRNA(Asn) => L-Aspartyl-tRNA(Asn). L-Asparaginyl-tRNA(Asn) + L-Glutamate + Orthophosphate + ADP <=> L-Aspartyl-tRNA(Asn) + L-Glutamine + ATP + H2O (R04212, EC 6.3.5.6). Catalysed by aspartyl-tRNA(Asn)/glutamyl-tRNA(Gln) amidotransferase subunit A: Krad_1318; aspartyl-tRNA(Asn)/glutamyl-tRNA(Gln) amidotransferase subunit B: Krad_1319; aspartyl-tRNA(Asn)/glutamyl-tRNA(Gln) amidotransferase subunit C: Krad_1317.
  Glutaminyl-tRNA => L-Glutamyl-tRNA(Gln). Glutaminyl-tRNA + L-Glutamate + Orthophosphate + ADP <=> L-Glutamyl-tRNA(Gln) + L-Glutamine + ATP + H2O (R03905, EC 6.3.5.7). Catalysed by aspartyl-tRNA(Asn)/glutamyl-tRNA(Gln) amidotransferase subunit A: Krad_1318; aspartyl-tRNA(Asn)/glutamyl-tRNA(Gln) amidotransferase subunit B: Krad_1319; aspartyl-tRNA(Asn)/glutamyl-tRNA(Gln) amidotransferase subunit C: Krad_1317.
  L-Glutamate => L-Glutamyl-tRNA(Glu). tRNA(Glu) + L-Glutamate + ATP <=> L-Glutamyl-tRNA(Glu) + Diphosphate + AMP (R05578, EC 6.1.1.17). Catalysed by glutamyl-tRNA synthetase: Krad_1356.

## Other genes on the map
  Krad_R0002: tRNA-Ala [K14218]
  Krad_R0041: tRNA-Ala [K14218]
  Krad_R0045: tRNA-Ala [K14218]
  Krad_R0009: tRNA-Arg [K14219]
  Krad_R0022: tRNA-Arg [K14219]
  Krad_R0044: tRNA-Arg [K14219]
  Krad_R0046: tRNA-Arg [K14219]
  Krad_R0040: tRNA-Asn [K14220]
  Krad_R0055: tRNA-Asp [K14221]
  Krad_R0031: tRNA-Cys [K14222]
  Krad_R0018: tRNA-Gln [K14223]
  Krad_R0023: tRNA-Gln [K14223]
  Krad_R0024: tRNA-Glu [K14224]
  Krad_R0025: tRNA-Glu [K14224]
  Krad_R0054: tRNA-Glu [K14224]
  Krad_R0030: tRNA-Gly [K14225]
  Krad_R0043: tRNA-Gly [K14225]
  Krad_R0057: tRNA-Gly [K14225]
  Krad_R0064: tRNA-Gly [K14225]
  Krad_R0047: tRNA-His [K14226]
  Krad_R0001: tRNA-Ile [K14227]
  Krad_R0003: tRNA-Leu [K14228]
  Krad_R0019: tRNA-Leu [K14228]
  Krad_R0027: tRNA-Leu [K14228]
  Krad_R0028: tRNA-Leu [K14228]
  Krad_R0049: tRNA-Leu [K14228]
  Krad_R0016: tRNA-Lys [K14229]
  Krad_R0048: tRNA-Lys [K14229]
  Krad_R0014: tRNA-Met [K14230]
  Krad_R0020: tRNA-Met [K14230]
  Krad_R0021: tRNA-Met [K14230]
  Krad_R0039: tRNA-Met [K14230]
  Krad_R0056: tRNA-Phe [K14231]
  Krad_R0005: tRNA-Pro [K14232]
  Krad_R0033: tRNA-Pro [K14232]
  Krad_R0042: tRNA-Pro [K14232]
  Krad_R0004: tRNA-Ser [K14233]
  Krad_R0007: tRNA-Ser [K14233]
  Krad_R0008: tRNA-Ser [K14233]
  Krad_R0010: tRNA-Ser [K14233]
  Krad_R0011: tRNA-Thr [K14234]
  Krad_R0013: tRNA-Thr [K14234]
  Krad_R0017: tRNA-Thr [K14234]
  Krad_R0015: tRNA-Trp [K14235]
  Krad_R0012: tRNA-Tyr [K14236]
  Krad_R0029: tRNA-Val [K14237]
  Krad_R0032: tRNA-Val [K14237]
  Krad_R0038: tRNA-Val [K14237]
  Krad_R0026: tRNA-Sec [K14238]

## Compounds on the reference map, across all species
L-Glutamate; Glycine; L-Alanine; L-Lysine; L-Aspartate; L-Arginine; L-Glutamine; L-Serine; L-Methionine; L-Tryptophan; L-Phenylalanine; L-Tyrosine; L-Cysteine; Tetrahydrofolate; L-Leucine; L-Histidine; L-Proline; L-Asparagine; L-Valine; L-Threonine; 10-Formyltetrahydrofolate; L-Isoleucine; L-Alanyl-tRNA; O-Phospho-L-serine; L-Lysyl-tRNA; L-Leucyl-tRNA; L-Arginyl-tRNA(Arg); Glutaminyl-tRNA; Glycyl-tRNA(Gly); L-Methionyl-tRNA; L-Seryl-tRNA(Ser); L-Valyl-tRNA(Val); L-Prolyl-tRNA(Pro); L-Tyrosyl-tRNA(Tyr); L-Aspartyl-tRNA(Asp); L-Glutamyl-tRNA(Glu); L-Histidyl-tRNA(His); L-Threonyl-tRNA(Thr); L-Cysteinyl-tRNA(Cys); L-Isoleucyl-tRNA(Ile); N-Formylmethionyl-tRNA; L-Asparaginyl-tRNA(Asn); L-Phenylalanyl-tRNA(Phe); L-Tryptophanyl-tRNA(Trp); L-Glutamyl-tRNA(Gln); L-Aspartyl-tRNA(Asn); L-Seryl-tRNA(Sec); L-Selenocysteinyl-tRNA(Sec); L-Pyrrolysine; O-Phosphoseryl-tRNA(Sec); O-Phosphoseryl-tRNA(Cys); L-Pyrrolysyl-tRNA(Pyl)

## Related pathways
  Alanine, aspartate and glutamate metabolism; Glycine, serine and threonine metabolism; Cysteine and methionine metabolism; Valine, leucine and isoleucine biosynthesis; Lysine biosynthesis; Arginine and proline metabolism; Histidine metabolism; Tryptophan metabolism; Phenylalanine, tyrosine and tryptophan biosynthesis
